SRR22360817_bin.1 (ParkinsonLab/Chicken_microbiome): adenine and adenosine salvage I
Organism: Candidatus Caccopulliclostridium gallistercoris
3 reactions and 1 gene.
The model file names no subsystems; reactions are grouped by the subsystem or pathway that their identifiers have in BiGG, VMH, KEGG or MetaCyc, so a group may be only a fragment of its pathway.

reaction | equation | compartment | EC | gene rule | PMID
rxn01446_c0: Deoxyguanosine:orthophosphate ribosyltransferase | Phosphate + Deoxyguanosine <-> deoxyribose-1-phosphate + Guanine | cytosol | 2.4.2.2, 2.4.2.4 | k141_58557_5750_4518 | -
rxn01799_c0: deoxyuridine:orthophosphate 2-deoxy-D-ribosyltransferase | Phosphate + Deoxyuridine <-> Uracil + deoxyribose-1-phosphate | cytosol | 2.4.2.2, 2.4.2.4 | k141_58557_5750_4518 | -
rxn01985_c0: Deoxyinosine:orthophosphate ribosyltransferase | Phosphate + Deoxyinosine <-> deoxyribose-1-phosphate + HYXN | cytosol | 2.4.2.2, 2.4.2.4 | k141_58557_5750_4518 | -